# Lipid metabolism > lipid A synthesis > KdtA 3-deoxy-D-manno-octulosonic acid (Kdo) transferase

Organism: Arabidopsis thaliana
Source: MapMan bin assignment (Mercator4 X4, Ensembl Plants 39)

Genes assigned to this bin (1):
- KDTA (KDO transferase A)

Identifier: 5.6.6
Parent bin: Lipid metabolism > lipid A synthesis
